A KEGG organism pathway
Organism: Candidatus Nitrospira inopinata (Prokaryotes > Bacteria > Nitrospirota > Nitrospira)
The steps and any description are KEGG's general ones. This genome's genes are matched to them by orthology.

Genes:
NITINOP_0570: putative Calcium-transporting ATPase [K01539; EC 7.2.2.13]
eno (NITINOP_2374): Enolase [K01689; EC 4.2.1.11]

The pathway described above: Cytoskeleton in muscle cells - Candidatus Nitrospira inopinata
KEGG pathway nio04820
Class: Cellular Processes > Cell motility
